One subsystem of EMBL GEMs Clostridium acidisoli DSM 12555, a genome-scale metabolic model of Clostridium acidisoli DSM 12555: 4 reactions and 4 genes.
The model file names no subsystems; reactions are grouped by the subsystem or pathway that their identifiers have in BiGG, VMH, KEGG or MetaCyc, so a group may be only a fragment of its pathway.

- D-Fructose 1-phosphate <=> Dihydroxyacetone phosphate + D-Glyceraldehyde in the cytosol. D Fructose 1 phosphate D glyceraldehyde 3 phosphate lyase (EC 4.1.2.13), encoded by WP_084115134.1.
- GTP + H+ + D-Mannose 1-phosphate => GDP-D-mannose + Diphosphate in the cytosol. Mannose 1 phosphate guanylyltransferase (EC 2.7.7.13), encoded by WP_084115317.1 or WP_084116654.1.
- H+ [extracellular space] + L-Rhamnose [extracellular space] => H+ [cytosol] + L-Rhamnose [cytosol]. L-rhamnose transport via proton symport, encoded by WP_084116821.1.
- Nicotinamide adenine dinucleotide + D-Sorbitol => D-Fructose + H+ + Nicotinamide adenine dinucleotide - reduced in the cytosol. D sorbitol dehydrogenase  D fructose producing (EC 1.1.1.15), no gene assigned.

Genes: WP_084115134.1, WP_084115317.1, WP_084116654.1, WP_084116821.1

Subsystem: Fructose and mannose metabolism